Nucleotide metabolism > deoxynucleotides > catabolism > dCMP deaminase
Acer truncatum, MapMan bin assignment (PLAZA 5.0)

Identifier: 6.3.3.1
Parent bin: Nucleotide metabolism > deoxynucleotides > catabolism

Genes assigned to this bin (1):
- Atru.chr6.1794
